IMP biosynthesis via de novo pathway in Methylotenera oryzisoli

Class: Purine metabolism. Proteins placed by automatic annotation (unreviewed entries).

Sub-pathway: IMP from 5-formamido-1-(5-phospho-D-ribosyl)imidazole-4-carboxamide
Step 1 of 1: IMP cyclohydrolase (EC 3.5.4.10); phosphoribosylaminoimidazolecarboxamide formyltransferase (EC 2.1.2.3). Genes: purH (C3Y98_07855, A0A4Y9VR79)
  IMP + H2O = 5-formamido-1-(5-phospho-D-ribosyl)imidazole-4-carboxamide [RHEA:18445]
  (6R)-10-formyltetrahydrofolate + 5-amino-1-(5-phospho-beta-D-ribosyl)imidazole-4-carboxamide = 5-formamido-1-(5-phospho-D-ribosyl)imidazole-4-carboxamide + (6S)-5,6,7,8-tetrahydrofolate [RHEA:22192]

Sub-pathway: N(1)-(5-phospho-D-ribosyl)glycinamide from 5-phospho-alpha-D-ribose 1-diphosphate
Step 1 of 2: amidophosphoribosyltransferase (EC 2.4.2.14). Genes: purF (C3Y98_06320, A0A4Y9VRG3)
  5-phospho-beta-D-ribosylamine + L-glutamate + diphosphate = 5-phospho-alpha-D-ribose 1-diphosphate + L-glutamine + H2O [RHEA:14905]
Step 2 of 2: phosphoribosylamine--glycine ligase (EC 6.3.4.13). Genes: purD (C3Y98_07860, A0A4Y9VRV5)
  5-phospho-beta-D-ribosylamine + glycine + ATP = N(1)-(5-phospho-beta-D-ribosyl)glycinamide + ADP + phosphate + H(+) [RHEA:17453]

Sub-pathway: N(2)-formyl-N(1)-(5-phospho-D-ribosyl)glycinamide from N(1)-(5-phospho-D-ribosyl)glycinamide (formate route)
Step 1 of 1: phosphoribosylglycinamide formyltransferase 2 (EC 6.3.1.21). Genes: purT (C3Y98_02175, A0A4Y9VVQ6)
  N(1)-(5-phospho-beta-D-ribosyl)glycinamide + formate + ATP = N(2)-formyl-N(1)-(5-phospho-beta-D-ribosyl)glycinamide + ADP + phosphate + H(+) [RHEA:24829]

Sub-pathway: 5-amino-1-(5-phospho-D-ribosyl)imidazole from N(2)-formyl-N(1)-(5-phospho-D-ribosyl)glycinamide
Step 1 of 2: phosphoribosylformylglycinamidine synthase (EC 6.3.5.3). Genes: purL (C3Y98_12665, A0A4Y9VNB6)
  N(2)-formyl-N(1)-(5-phospho-beta-D-ribosyl)glycinamide + L-glutamine + ATP + H2O = 2-formamido-N(1)-(5-O-phospho-beta-D-ribosyl)acetamidine + L-glutamate + ADP + phosphate + H(+) [RHEA:17129]
Step 2 of 2: phosphoribosylformylglycinamidine cyclo-ligase (EC 6.3.3.1). Genes: purM (C3Y98_03375, A0A4Y9VU59)
  2-formamido-N(1)-(5-O-phospho-beta-D-ribosyl)acetamidine + ATP = 5-amino-1-(5-phospho-beta-D-ribosyl)imidazole + ADP + phosphate + H(+) [RHEA:23032]

Sub-pathway: 5-amino-1-(5-phospho-D-ribosyl)imidazole-4-carboxylate from 5-amino-1-(5-phospho-D-ribosyl)imidazole (N5-CAIR route)
Step 1 of 2: 5-(carboxyamino)imidazole ribonucleotide synthase (EC 6.3.4.18). Genes: purK (C3Y98_00635, A0A4Y9VUX9)
  5-amino-1-(5-phospho-beta-D-ribosyl)imidazole + hydrogencarbonate + ATP = 5-carboxyamino-1-(5-phospho-D-ribosyl)imidazole + ADP + phosphate + 2 H(+) [RHEA:19317]
Step 2 of 2: 5-(carboxyamino)imidazole ribonucleotide mutase (EC 5.4.99.18). Genes: purE (C3Y98_00640, A0A4Y9VUU0)
  5-carboxyamino-1-(5-phospho-D-ribosyl)imidazole + H(+) = 5-amino-1-(5-phospho-D-ribosyl)imidazole-4-carboxylate [RHEA:13193]

Sub-pathway: 5-amino-1-(5-phospho-D-ribosyl)imidazole-4-carboxamide from 5-amino-1-(5-phospho-D-ribosyl)imidazole-4-carboxylate
Step 1 of 2: phosphoribosylaminoimidazolesuccinocarboxamide synthase (EC 6.3.2.6). Genes: purC (C3Y98_10865, A0A4Y9VNS8)
  5-amino-1-(5-phospho-D-ribosyl)imidazole-4-carboxylate + L-aspartate + ATP = (2S)-2-[5-amino-1-(5-phospho-beta-D-ribosyl)imidazole-4-carboxamido]succinate + ADP + phosphate + 2 H(+) [RHEA:22628]
Step 2 of 2: adenylosuccinate lyase (EC 4.3.2.2). Genes: C3Y98_12230 (A0A4Y9VPS0)
  N(6)-(1,2-dicarboxyethyl)-AMP = fumarate + AMP [RHEA:16853]
  (2S)-2-[5-amino-1-(5-phospho-beta-D-ribosyl)imidazole-4-carboxamido]succinate = 5-amino-1-(5-phospho-beta-D-ribosyl)imidazole-4-carboxamide + fumarate [RHEA:23920]

Sub-pathway: formate from 10-formyl-5,6,7,8-tetrahydrofolate
Step 1 of 1: formyltetrahydrofolate deformylase (EC 3.5.1.10). Genes: purU (C3Y98_03100, A0A4Y9VU11)
  (6R)-10-formyltetrahydrofolate + H2O = (6S)-5,6,7,8-tetrahydrofolate + formate + H(+) [RHEA:19833]
